Seita.5G052700 targets
Setaria italica, PlantRegMap

Method: promoter motif matches that lie in conserved elements or pass the FunTFBS conservation filter

Targets with a functional binding site (FunTFBS) (24):
Seita.1G210100 Seita.1G247600 Seita.2G136500 Seita.3G214200 Seita.4G015600 Seita.4G242000 Seita.4G263700 Seita.5G029300 Seita.5G107800 Seita.5G154300 Seita.5G240100 Seita.5G257000 Seita.5G310300 Seita.5G310400 Seita.6G116300 Seita.6G128800 Seita.7G279100 Seita.8G068500 Seita.8G122600 Seita.8G164600 Seita.9G161100 Seita.9G219200 Seita.9G350500 Seita.9G415300

Targets with a motif in a conserved element (76):
Seita.2G223600, Seita.2G301300, Seita.7G162500, Seita.9G089800, Seita.7G267000, Seita.J018000, Seita.2G115500, Seita.5G318600, Seita.1G161900, Seita.5G314000, Seita.8G211400, Seita.5G415800, Seita.2G352600, Seita.1G323700, Seita.J021100, Seita.3G064300, Seita.6G106300, Seita.7G162600, Seita.7G094400, Seita.1G166300, Seita.9G147200, Seita.7G095300, Seita.J006600, Seita.9G156800, Seita.4G138700,
Seita.2G392500, Seita.1G349200, Seita.7G296200, Seita.3G204100, Seita.J010800, Seita.8G065600, Seita.3G381800, Seita.3G351000, Seita.9G336000, Seita.2G414000, Seita.8G122400, Seita.6G049400, Seita.5G442300, Seita.3G118400, Seita.J014400, Seita.8G033300, Seita.6G185300, Seita.2G148800, Seita.5G216800, Seita.2G349000, Seita.J010400, Seita.5G130100, Seita.2G427600, Seita.2G320800, Seita.1G364100,
Seita.5G388300, Seita.5G162300, Seita.7G122400, Seita.9G554900, Seita.7G194500, Seita.4G259600, Seita.7G335300, Seita.9G169200, Seita.7G029300, Seita.8G003700, Seita.2G127900, Seita.9G338100, Seita.6G175200, Seita.4G087000, Seita.3G381700, Seita.6G185200, Seita.2G445200, Seita.1G154100, Seita.1G364200, Seita.2G405800, Seita.8G120700, Seita.J008500, Seita.5G364500, Seita.6G097100, Seita.2G244100,
Seita.6G190300
